Organism: Aquabacterium olei. Proteins placed by automatic annotation (unreviewed entries).

Sub-pathway: L-glutamate from L-proline
Step 2 of 2: L-glutamate gamma-semialdehyde dehydrogenase (EC 1.2.1.88); proline dehydrogenase (EC 1.5.5.2). Genes: putA (DEH84_11675, A0A2U8FSG3)
  L-glutamate 5-semialdehyde + NAD(+) + H2O = L-glutamate + NADH + 2 H(+) [RHEA:30235]
  L-proline + a quinone = (S)-1-pyrroline-5-carboxylate + a quinol + H(+) [RHEA:23784]

Pathway: L-proline degradation into L-glutamate (amino-acid degradation) in Aquabacterium olei.
